ADP-L-glycero-beta-D-manno-heptose biosynthesis in Succinatimonas hippei YIT 12066

Class: Nucleotide-sugar biosynthesis. Proteins placed by automatic annotation (unreviewed entries).

Sub-pathway: ADP-L-glycero-beta-D-manno-heptose from D-glycero-beta-D-manno-heptose 7-phosphate
Step 1 of 4: D-glycero-beta-D-manno-heptose-7-phosphate kinase (EC 2.7.1.167); D-glycero-beta-D-manno-heptose 1-phosphate adenylyltransferase (EC 2.7.7.70). Genes: hldE (HMPREF9444_01393, E8LKY8)
  D-glycero-beta-D-manno-heptose 7-phosphate + ATP = D-glycero-beta-D-manno-heptose 1,7-bisphosphate + ADP + H(+) [RHEA:27473]
  D-glycero-beta-D-manno-heptose 1-phosphate + ATP + H(+) = ADP-D-glycero-beta-D-manno-heptose + diphosphate [RHEA:27465]
Step 4 of 4: ADP-glyceromanno-heptose 6-epimerase (EC 5.1.3.20). Genes: hldD (HMPREF9444_01092, E8LK55)
  ADP-D-glycero-beta-D-manno-heptose = ADP-L-glycero-beta-D-manno-heptose [RHEA:17577]
